Gut microbiome atlas model msp_0400: Glutathione metabolism
Organism: unclassified Ruminococcaceae (metagenomic species pangenome msp_0400)
7 reactions.
The model file names no subsystems; reactions are grouped by the subsystem or pathway that their identifiers have in BiGG, VMH, KEGG or MetaCyc, so a group may be only a fragment of its pathway.

1. glutathione:NADP+ oxidoreductase (rxn00086), EC 1.6.4.2, 1.8.1.7
   NADPH + H+ + Oxidized glutathione -> NADP + 2 GSH  (cytosol)

2. glutathione hydralase (periplasmic) (rxn00350), EC 2.3.2.2, 3.4.11.4
   H2O + GSH <-> L-Glutamate + Cys-Gly  (cytosol)

3. L-Glutamate:L-cysteine gamma-ligase (ADP-forming) (rxn00646), EC 6.3.2.2
   ATP + L-Glutamate + L-Cysteine -> ADP + Phosphate + H+ + gamma-Glutamylcysteine  (cytosol)

4. membrane alanyl aminopeptidase (rxn00650), EC 3.4.11.2, 3.4.11.1, 3.4.11.23, 3.4.13.3
   H2O + Cys-Gly <-> Glycine + L-Cysteine  (cytosol)

5. Isocitrate:NADP+ oxidoreductase (decarboxylating) (rxn00198), EC 1.1.1.42
   NADP + Isocitrate -> NADPH + CO2 + 2-Oxoglutarate  (cytosol)

6. 2'-deoxyribonucleoside-diphosphate:tryparedoxin-disulfide (rxn12053), EC 1.17.4.1
   H2O + 2'-Deoxyribonucleoside diphosphate + Tryparedoxin disulfide -> 2 H+ + Ribonucleoside diphosphate + Tryparedoxin  (cytosol)

7. 2'-deoxyribonucleoside-diphosphate:trypanothione-disulfide (rxn12054), EC 1.17.4.1
   TSH + Ribonucleoside diphosphate -> H2O + TSST + 2'-Deoxyribonucleoside diphosphate  (cytosol)